Organism: Arabidopsis thaliana
Source: MapMan bin assignment (PLAZA 5.0)

Genes assigned to this bin (1):
- ADH1 (alcohol dehydrogenase 1)

MapMan bin: Carbohydrate metabolism > fermentation > acetic acid biosynthesis > alcohol dehydrogenase (ADH)
Identifier: 3.11.1.2
Parent bin: Carbohydrate metabolism > fermentation > acetic acid biosynthesis
